Pyrimidine metabolism in Kangiella koreensis DSM 16069
Subsystem of EMBL GEMs Kangiella koreensis DSM 16069, a genome-scale metabolic model of Kangiella koreensis DSM 16069. It holds 3 reactions and 1 gene.
The model file names no subsystems; reactions are grouped by the subsystem or pathway that their identifiers have in BiGG, VMH, KEGG or MetaCyc, so a group may be only a fragment of its pathway.

1. DCTP deaminase (DCTPD2), EC 3.5.4.13
   CTP + H+ + H2O => Ammonium + UTP  (cytosol)
   Genes: WP_015780708.1

2. ITP:cytidine 5'-phosphotransferase (ITCY), EC 2.7.1.48
   Cytidine + ITP => CMP + H+ + IDP  (cytosol)

3. Uridine kinase (ITP:Uridine) (URIK3), EC 2.7.1.48
   ITP + Uridine => H+ + IDP + UMP  (cytosol)